Organism: Brachyspira pilosicoli P43/6/78. Proteins placed by automatic annotation (unreviewed entries).

Sub-pathway: isopentenyl diphosphate from 1-deoxy-D-xylulose 5-phosphate
Step 1 of 6: 1-deoxy-D-xylulose-5-phosphate reductoisomerase (EC 1.1.1.267). Genes: dxr (BPP43_04310, A0A3B6VJR0)
  2-C-methyl-D-erythritol 4-phosphate + NADP(+) = 1-deoxy-D-xylulose 5-phosphate + NADPH + H(+) [RHEA:13717]
Step 4 of 6: 2-C-methyl-D-erythritol 2,4-cyclodiphosphate synthase (EC 4.6.1.12). Genes: ispF (BPP43_06080, A0A3B6VKW2)
  4-CDP-2-C-methyl-D-erythritol 2-phosphate = 2-C-methyl-D-erythritol 2,4-cyclic diphosphate + CMP [RHEA:23864]
Step 5 of 6: (E)-4-hydroxy-3-methylbut-2-enyl-diphosphate synthase (flavodoxin) (EC 1.17.7.3). Genes: ispG (BPP43_09830, A0A3B6VN31)
  (2E)-4-hydroxy-3-methylbut-2-enyl diphosphate + oxidized [flavodoxin] + H2O + 2 H(+) = 2-C-methyl-D-erythritol 2,4-cyclic diphosphate + reduced [flavodoxin] [RHEA:43604]
Step 6 of 6: 4-hydroxy-3-methylbut-2-enyl diphosphate reductase (EC 1.17.7.4). Genes: ispH (BPP43_01690, A0A3B6VKJ5)
  isopentenyl diphosphate + 2 oxidized [2Fe-2S]-[ferredoxin] + H2O = (2E)-4-hydroxy-3-methylbut-2-enyl diphosphate + 2 reduced [2Fe-2S]-[ferredoxin] + 2 H(+) [RHEA:24488]
  dimethylallyl diphosphate + 2 oxidized [2Fe-2S]-[ferredoxin] + H2O = (2E)-4-hydroxy-3-methylbut-2-enyl diphosphate + 2 reduced [2Fe-2S]-[ferredoxin] + 2 H(+) [RHEA:24825]

Pathway: isopentenyl diphosphate biosynthesis via DXP pathway (isoprenoid biosynthesis) in Brachyspira pilosicoli P43/6/78.
